superpathway of polyamine biosynthesis II

Organism: Miscanthus sinensis
Source: MsinensisCyc enzyme list, placed on PMN pathways by enzyme name (computationally predicted pathway/genome database)

Steps:
[putrescine biosynthesis II]
1. L-arginine + H+ => agmatine + CO2 (EC 4.1.1.19; ARGDECARBOX-RXN; location: periplasm (sensu Gram-negative Bacteria), cytosol)
   enzyme: arginine decarboxylase, biosynthetic, encoded by Misin07G534100, Misin15G118200, Misin01G007400, Misin13G079400, Misin17G240900, Misin18G016500, Misin16G020400
2. H2O + agmatine => ammonium + N-carbamoylputrescine (EC 3.5.3.12; AGMATINE-DEIMINASE-RXN)
   enzyme: agmatine deaminase, encoded by Misin11G105100
3. 2 H+ + N-carbamoylputrescine + H2O => putrescine + CO2 + ammonium (EC 3.5.1.53; N-CARBAMOYLPUTRESCINE-AMIDASE-RXN)
   enzyme: N-carbamoylputrescine amidohydrolase, encoded by Misin07G350600, Misin08G154300
[putrescine biosynthesis III]
4. H2O + L-arginine => urea + L-ornithine (EC 3.5.3.1; ARGINASE-RXN)
   enzyme: arginase, encoded by Misin11G003600, Misin12G005200
5. L-ornithine + H+ => putrescine + CO2 (EC 4.1.1.17; ORNDECARBOX-RXN)
   enzyme: ornithine decarboxylase, encoded by Misin04G265400, Misin04G284900, Misin04G265300, Misin04G266700, Misin03G230100, Misin03G231000, Misin10G133400, Misin09G155600, MisinT321500
[spermidine biosynthesis I]
6. S-adenosyl-L-methionine + H+ => S-adenosyl 3-(methylsulfanyl)propylamine + CO2 (EC 4.1.1.50; SAMDECARB-RXN)
   enzyme: S-adenosylmethionine decarboxylase, encoded by Misin07G406200, Misin12G137300, Misin08G196900, Misin03G173400, Misin11G130000
7. putrescine + S-adenosyl 3-(methylsulfanyl)propylamine => H+ + spermidine + S-methyl-5'-thioadenosine (EC 2.5.1.16; SPERMIDINESYN-RXN)
   enzyme: spermidine synthase, encoded by Misin08G014900, Misin08G108200, Misin04G110100, Misin13G176100, Misin03G098600, Misin07G017200, Misin07G110000
8. spermidine + S-adenosyl 3-(methylsulfanyl)propylamine => H+ + spermine + S-methyl-5'-thioadenosine (EC 2.5.1.22; SPERMINE-SYNTHASE-RXN)
   enzyme: spermine synthase, encoded by Misin18G145700, Misin08G108200, MisinT371100, Misin08G015000, Misin19G145400, Misin07G110000

Genes (37): Misin07G534100, Misin15G118200, Misin01G007400, Misin13G079400, Misin17G240900, Misin18G016500, Misin16G020400, Misin11G105100, Misin07G350600, Misin08G154300, Misin11G003600, Misin12G005200, Misin04G265400, Misin04G284900, Misin04G265300, Misin04G266700, Misin03G230100, Misin03G231000, Misin10G133400, Misin09G155600, MisinT321500, Misin07G406200, Misin12G137300, Misin08G196900, Misin03G173400, Misin11G130000, Misin08G014900, Misin08G108200, Misin04G110100, Misin13G176100, Misin03G098600, Misin07G017200, Misin07G110000, Misin18G145700, MisinT371100, Misin08G015000, Misin19G145400

Identifier: POLYAMINSYN3-PWY
Synonyms: polyamn
Pathway class: Amide, Amidine, Amine, and Polyamine Biosynthesis
Sub-pathways: spermidine biosynthesis I; putrescine biosynthesis III; putrescine biosynthesis II
Evidence in the reference record: computational

Summary (from the reference record of this pathway):
The polyamines (the most common of which are putrescine, spermidine, and spermine) are a group of positively charged organic polycations that are involved in many biological processes, including binding to nucleic acids, stabilizing membranes, and stimulating several enzymes [PMID 3157043, 4873311, 1409623, 2185470]. While it is clear that polyamines are essential for normal cell growth, we still do not fully understand their specific molecular functions in vivo [PMID 3157043]. putrescine and spermidine are found in all life forms, and spermine is found mostly in eukaryotes. In plants, the biosynthesis of polyamines proceeds through N-carbamoylputrescine. The enzyme involved in reaction from N-carbamoylputrescine to putrescine has recently been described [PMID 12435743].
